Pyrroloquinoline quinone biosynthesis in Colwellia ponticola

Class: Cofactor biosynthesis. Proteins placed by automatic annotation (unreviewed entries).

Member: pyrroloquinoline-quinone synthase (EC 1.3.3.11). Genes: pqqC (FCS21_01170, A0A8H2JPE1)
  6-(2-amino-2-carboxyethyl)-7,8-dioxo-1,2,3,4,7,8-hexahydroquinoline-2,4-dicarboxylate + 3 O2 = pyrroloquinoline quinone + 2 H2O2 + 2 H2O + H(+) [RHEA:10692]
Member: PqqA peptide cyclase (EC 1.21.98.4). Genes: pqqE (FCS21_01160, A0A8H2JPP1)
  [PQQ precursor protein] + S-adenosyl-L-methionine = E-Y cross-linked-[PQQ precursor protein] + 5'-deoxyadenosine + L-methionine + H(+) [RHEA:56836]
Other members. Genes: pqqB (FCS21_01175, A0A8H2JNW4), pqqA (FCS21_01180, A0A8H2JNZ6), pqqD (FCS21_01165, A0A8H2JQ02)
